MapMan bin: Protein biosynthesis > organelle machinery > plastidial ribosome > large ribosomal subunit proteome > component psRPL3
Species: Citrus clementina
Database: MapMan bin assignment (PLAZA 5.0)
Identifier: 17.7.2.1.3
Parent bin: Protein biosynthesis > organelle machinery > plastidial ribosome > large ribosomal subunit proteome

Genes assigned to this bin (1):
- LOC18044696 (50S ribosomal protein L3, chloroplastic)
